Lagging strand synthesis

Organism: Oryza glaberrima
Source: Plant Reactome R-OGL-9675885

Inferred computationally, by protein orthology, from the curated rice pathway; names of forms and residue numbers follow that pathway's proteins.

Part of: DNA strand Elongation

Steps in order:

Reaction 1: Formation of Okazaki fragments
Equation: Processive complex -> Processive complex:Okazaki fragment
Compartment: nucleoplasm
Catalysed by: DNA polymerase delta tetramer, DNA-directed DNA polymerase activity (EC 2.7.7.7)
Where:
  Processive complex = complex of DNA polymerase delta tetramer, RNA primer:DNA primer:origin duplex:PCNA homotrimer
  DNA polymerase delta tetramer = complex of LOC127753908, LOC127765595, Ghost homologue of POLD3, LOC127783905
  RNA primer:DNA primer:origin duplex:PCNA homotrimer = complex of RNA primer:origin duplex:DNA primer, PCNA homotrimer
  RNA primer:origin duplex:DNA primer = complex of DNA primer, RNA primer:origin duplex:DNA polymerase alpha:primase complex
  RNA primer:origin duplex:DNA polymerase alpha:primase complex = complex of RNA primer, origin of replication, DNA polymerase alpha:primase
  DNA polymerase alpha:primase = complex of ORGLA01G0324300, LOC127758218, LOC127779265, Ghost homologue of POLA4
  PCNA homotrimer = complex of 3 ORGLA02G0316700
  Processive complex:Okazaki fragment = complex of Processive complex, Okazaki fragment
Follows, from another pathway: Formation of Processive complex (in Leading strand synthesis)
Leads to: step 2

Reaction 2: Formation of Flap intermediate
Equation: Processive complex:Okazaki fragment -> Processive complex:Okazaki fragment:Flap
Compartment: nucleoplasm
Where:
  Processive complex:Okazaki fragment:Flap = complex of Processive complex:Okazaki fragment, Flap
Leads to: step 3

Reaction 3: Binding of RPA to the Flap
Equation: RPA-C + Processive complex:Okazaki fragment:Flap -> Processive complex:Okazaki fragment:Flap:RPA heterotrimer
Compartment: nucleoplasm
Where:
  RPA-C = complex of LOC127767051, ORGLA05G0008600, LOC127778027
  Processive complex:Okazaki fragment:Flap:RPA heterotrimer = complex of Processive complex:Okazaki fragment:Flap, RPA-C

Members (10): LOC127753908, LOC127758218, LOC127765595, LOC127767051, LOC127778027, LOC127779265, LOC127783905, ORGLA01G0324300, ORGLA02G0316700, ORGLA05G0008600